Organism: Hondaea fermentalgiana. Proteins placed by automatic annotation (unreviewed entries).

Other members. Genes: FCC1311_040712 (A0A2R5GDQ3)

Pathway: menaquinone biosynthesis (quinol/quinone metabolism) in Hondaea fermentalgiana.
